Organism: Durio zibethinus
Source: MapMan bin assignment (PLAZA 5.0)

Genes assigned to this bin (2):
- Duzib168G2258
- Duzib170G0863

MapMan bin: RNA biosynthesis > RNA polymerase II-dependent transcription > transcription co-activation > SAGA complex > DUB histone deubiquitinating module > component SGF11
Identifier: 15.3.4.3.2.1
Parent bin: RNA biosynthesis > RNA polymerase II-dependent transcription > transcription co-activation > SAGA complex > DUB histone deubiquitinating module
